nitrate reduction V (assimilatory)

Organism: Rhodobacter sphaeroides 2.4.1
Source: GCF_000012905Cyc 28.1 (computationally predicted pathway/genome database)

Reaction steps:
1. H+ + nitrate + NADPH => nitrite + H2O + NADP+ (EC 1.7.1.3; NITRATE-REDUCTASE-NADPH-RXN)
   enzyme: nitrate reductase catalytic subunit, encoded by napA (RSP_4116)
2. nitrite + 3 NAD(P)H + 5 H+ => ammonium + 3 NAD(P)+ + 2 H2O (EC 1.7.1.4; RXN0-6377)
   no enzyme is linked to this step in the database
3. H+ + ammonium + 2-oxoglutarate + NADPH => L-glutamate + H2O + NADP+ (EC 1.4.1.4; GLUTDEHYD-RXN)
   enzyme: Glutamine-pyruvate aminotransferase, encoded by gltB (RSP_1146)
   enzyme: NADPH-dependent glutamate synthase beta chain-related oxidoreductase, encoded by RSP_0189
   enzyme: glutamate synthase (NADPH) small subunit, encoded by gltD (RSP_1149)
4. ammonium + L-glutamate + ATP => H+ + L-glutamine + ADP + phosphate (EC 6.3.1.2; GLUTAMINESYN-RXN)
   enzyme: Glutamine synthetase class-I, encoded by glnA (RSP_2319), glnA1 (RSP_0147)
   enzyme: glutamate--putrescine ligase, encoded by RSP_0375, RSP_1568
   enzyme: L-glutamine synthetase, encoded by RSP_0377
   follows step 2

Genes (10): napA, gltB, RSP_0189, gltD, glnA, RSP_0375, glnA1, RSP_0377, RSP_1568, RSP_0398

Identifier: PWY-5675
Synonyms: nitrate assimilation
Pathway class: Nitrate Reduction
Evidence: computational
